Organism: Solanum lycopersicum
Source: MapMan bin assignment (MapMan store resource 539)

Genes assigned to this bin (1):
- Solyc05g014160

MapMan bin: Multi-process regulation > G-protein-dependent signalling > regulatory protein (RGS1) of G-protein signalling
Identifier: 27.9.3
Parent bin: Multi-process regulation > G-protein-dependent signalling
